Organism: Mesoplasma chauliocola. Proteins placed by automatic annotation (unreviewed entries).

Other members. Genes: CK556_02175 (A0A249SNE0)

Pathway: tetrahydrofolate biosynthesis (cofactor biosynthesis) in Mesoplasma chauliocola.
